A KEGG organism pathway
Organism: Rhodobacterales bacterium HKCCA1288 (Prokaryotes > Bacteria > Alphaproteobacteria > unclassified Rhodobacterales)
Genes are placed on KEGG's reference pathway by orthology. The organism may not use every step.

## Reactions
UDP-N-acetyl-alpha-D-glucosamine => UDP-N-acetyl-3-(1-carboxyvinyl)-D-glucosamine. Phosphoenolpyruvate + UDP-N-acetyl-alpha-D-glucosamine <=> UDP-N-acetyl-3-(1-carboxyvinyl)-D-glucosamine + Orthophosphate (R00660, EC 2.5.1.7). Catalysed by UDP-N-acetylglucosamine 1-carboxyvinyltransferase: murA (I3V23_12575).
UDP-N-acetyl-3-(1-carboxyvinyl)-D-glucosamine => UDP-N-acetylmuramate. UDP-N-acetylmuramate + NAD+ <=> UDP-N-acetyl-3-(1-carboxyvinyl)-D-glucosamine + NADH + H+ (R03191, EC 1.3.1.98). Catalysed by UDP-N-acetylmuramate dehydrogenase: murB (I3V23_00070).
UDP-N-acetylmuramate => UDP-N-acetylmuramoyl-L-alanine. ATP + UDP-N-acetylmuramate + L-Alanine <=> ADP + Orthophosphate + UDP-N-acetylmuramoyl-L-alanine (R03193, EC 6.3.2.8). Catalysed by UDP-N-acetylmuramate--alanine ligase: I3V23_00060.
UDP-N-acetylmuramoyl-L-alanine => UDP-N-acetylmuramoyl-L-alanyl-D-glutamate. ATP + UDP-N-acetylmuramoyl-L-alanine + D-Glutamate <=> ADP + Orthophosphate + UDP-N-acetylmuramoyl-L-alanyl-D-glutamate (R02783, EC 6.3.2.9). Catalysed by UDP-N-acetylmuramoylalanine--D-glutamate ligase: I3V23_00045.
UDP-N-acetylmuramoyl-L-alanyl-gamma-D-glutamyl-L-lysine + D-Alanyl-D-alanine => UDPMurNAc(oyl-L-Ala-D-gamma-Glu-L-Lys-D-Ala-D-Ala). ATP + UDP-N-acetylmuramoyl-L-alanyl-gamma-D-glutamyl-L-lysine + D-Alanyl-D-alanine <=> ADP + Orthophosphate + UDPMurNAc(oyl-L-Ala-D-gamma-Glu-L-Lys-D-Ala-D-Ala) (R04573, EC 6.3.2.10). Catalysed by UDP-N-acetylmuramoyl-tripeptide--D-alanyl-D-alanine ligase: murF (I3V23_00035).
UDPMurNAc(oyl-L-Ala-D-gamma-Glu-L-Lys-D-Ala-D-Ala) + di-trans,poly-cis-Undecaprenyl phosphate => MurAc(oyl-L-Ala-D-gamma-Glu-L-Lys-D-Ala-D-Ala)-diphospho-undecaprenol. UDPMurNAc(oyl-L-Ala-D-gamma-Glu-L-Lys-D-Ala-D-Ala) + di-trans,poly-cis-Undecaprenyl phosphate <=> UMP + MurAc(oyl-L-Ala-D-gamma-Glu-L-Lys-D-Ala-D-Ala)-diphospho-undecaprenol (R05629, EC 2.7.8.13). Catalysed by phospho-N-acetylmuramoyl-pentapeptide-transferase: I3V23_00040.
MurAc(oyl-L-Ala-D-gamma-Glu-L-Lys-D-Ala-D-Ala)-diphospho-undecaprenol => Undecaprenyl-diphospho-N-acetylmuramoyl-(N-acetylglucosamine)-L-alanyl-gamma-D-glutamyl-L-lysyl-D-alanyl-D-alanine. MurAc(oyl-L-Ala-D-gamma-Glu-L-Lys-D-Ala-D-Ala)-diphospho-undecaprenol + UDP-N-acetyl-alpha-D-glucosamine <=> Undecaprenyl-diphospho-N-acetylmuramoyl-(N-acetylglucosamine)-L-alanyl-gamma-D-glutamyl-L-lysyl-D-alanyl-D-alanine + UDP (R05662, EC 2.4.1.227). Catalysed by UDP-N-acetylglucosamine--N-acetylmuramyl-(pentapeptide) pyrophosphoryl-undecaprenol N-acetylglucosamine transferase: I3V23_00055.
UDP-N-acetylmuramoyl-L-alanyl-D-glutamate => UDP-N-acetylmuramoyl-L-alanyl-gamma-D-glutamyl-meso-2,6-diaminopimelate. ATP + UDP-N-acetylmuramoyl-L-alanyl-D-glutamate + meso-2,6-Diaminoheptanedioate <=> ADP + Orthophosphate + UDP-N-acetylmuramoyl-L-alanyl-gamma-D-glutamyl-meso-2,6-diaminopimelate (R02788, EC 6.3.2.13). Catalysed by UDP-N-acetylmuramoyl-L-alanyl-D-glutamate--2,6-diaminopimelate ligase: I3V23_00030.
UDP-N-acetylmuramoyl-L-alanyl-gamma-D-glutamyl-meso-2,6-diaminopimelate + D-Alanyl-D-alanine => UDP-N-acetylmuramoyl-L-alanyl-D-glutamyl-6-carboxy-L-lysyl-D-alanyl-D-alanine. ATP + UDP-N-acetylmuramoyl-L-alanyl-gamma-D-glutamyl-meso-2,6-diaminopimelate + D-Alanyl-D-alanine <=> ADP + Orthophosphate + UDP-N-acetylmuramoyl-L-alanyl-D-glutamyl-6-carboxy-L-lysyl-D-alanyl-D-alanine (R04617, EC 6.3.2.10). Catalysed by UDP-N-acetylmuramoyl-tripeptide--D-alanyl-D-alanine ligase: murF.
UDP-N-acetylmuramoyl-L-alanyl-D-glutamyl-6-carboxy-L-lysyl-D-alanyl-D-alanine + di-trans,poly-cis-Undecaprenyl phosphate => Undecaprenyl-diphospho-N-acetylmuramoyl-L-alanyl-D-glutamyl-meso-2,6-diaminopimeloyl-D-alanyl-D-alanine. UDP-N-acetylmuramoyl-L-alanyl-D-glutamyl-6-carboxy-L-lysyl-D-alanyl-D-alanine + di-trans,poly-cis-Undecaprenyl phosphate <=> UMP + Undecaprenyl-diphospho-N-acetylmuramoyl-L-alanyl-D-glutamyl-meso-2,6-diaminopimeloyl-D-alanyl-D-alanine (R05630, EC 2.7.8.13). Catalysed by phospho-N-acetylmuramoyl-pentapeptide-transferase: I3V23_00040.
Undecaprenyl-diphospho-N-acetylmuramoyl-L-alanyl-D-glutamyl-meso-2,6-diaminopimeloyl-D-alanyl-D-alanine => Undecaprenyl-diphospho-N-acetylmuramoyl-(N-acetylglucosamine)-L-alanyl-D-glutamyl-meso-2,6-diaminopimeloyl-D-alanyl-D-alanine. Undecaprenyl-diphospho-N-acetylmuramoyl-L-alanyl-D-glutamyl-meso-2,6-diaminopimeloyl-D-alanyl-D-alanine + UDP-N-acetyl-alpha-D-glucosamine <=> Undecaprenyl-diphospho-N-acetylmuramoyl-(N-acetylglucosamine)-L-alanyl-D-glutamyl-meso-2,6-diaminopimeloyl-D-alanyl-D-alanine + UDP (R05032, EC 2.4.1.227). Catalysed by UDP-N-acetylglucosamine--N-acetylmuramyl-(pentapeptide) pyrophosphoryl-undecaprenol N-acetylglucosamine transferase: I3V23_00055.
UDP-N-acetyl-3-(1-carboxyvinyl)-D-glucosamine => UDP-N-acetylmuramate. UDP-N-acetylmuramate + NADP+ <=> UDP-N-acetyl-3-(1-carboxyvinyl)-D-glucosamine + NADPH + H+ (R03192, EC 1.3.1.98). Catalysed by UDP-N-acetylmuramate dehydrogenase: murB.
D-Alanine <=> D-Alanyl-D-alanine. ATP + 2 D-Alanine <=> ADP + Orthophosphate + D-Alanyl-D-alanine (R01150, EC 6.3.2.4). Catalysed by D-alanine-D-alanine ligase: I3V23_00075.
trans,trans-Farnesyl diphosphate => di-trans,poly-cis-Undecaprenyl diphosphate. trans,trans-Farnesyl diphosphate + 8 Isopentenyl diphosphate <=> di-trans,poly-cis-Undecaprenyl diphosphate + 8 Diphosphate (R06447, EC 2.5.1.31). Catalysed by undecaprenyl diphosphate synthase: I3V23_03040.
di-trans,poly-cis-Undecaprenyl diphosphate => di-trans,poly-cis-Undecaprenyl phosphate. di-trans,poly-cis-Undecaprenyl diphosphate + H2O <=> di-trans,poly-cis-Undecaprenyl phosphate + Orthophosphate (R05627, EC 3.6.1.27). Catalysed by undecaprenyl-diphosphatase: I3V23_09045.

## Other genes on the map
mtgA (I3V23_08860): monofunctional biosynthetic peptidoglycan transglycosylase [K03814; EC 2.4.99.28]
I3V23_01085: PBP1A family penicillin-binding protein [K05366; EC 2.4.99.28, 3.4.16.4]
mrdA (I3V23_06805): penicillin-binding protein 2 [K05515; EC 3.4.16.4]
I3V23_00025: penicillin-binding protein 2 [K03587; EC 3.4.16.4]
I3V23_04300: D-alanyl-D-alanine carboxypeptidase [K07258; EC 3.4.16.4]
dacB (I3V23_06715): D-alanyl-D-alanine carboxypeptidase/D-alanyl-D-alanine-endopeptidase [K07259; EC 3.4.16.4, 3.4.21.-]

This pathway is Peptidoglycan biosynthesis - Rhodobacterales bacterium HKCCA1288.
KEGG pathway rbx00550
Class: Metabolism > Glycan biosynthesis and metabolism

Peptidoglycan is a macromolecule made of long aminosugar strands cross-linked by short peptides. It forms the cell wall in bacteria surrounding the cytoplasmic membrane. The glycan strands are typically comprised of repeating N-acetylglucosamine (GlcNAc) and N-acetylmuramic acid (MurNAc) disaccharides. Each MurNAc is linked to a peptide of three to five amino acid residues. Disaccharide subunits are first assembled on the cytoplasmic side of the bacterial membrane on a polyisoprenoid anchor (lipid I and II). Polymerization of disaccharide subunits by transglycosylases and cross-linking of glycan strands by transpeptidases occur on the other side of the membrane. Bacterial cell wall biosynthesis inhibitors form a major class of antibiotics.
